# Lipid metabolism > lipid degradation > fatty acid degradation > auxiliary degradation activities > dienoyl-CoA reductase

Organism: Anthoceros agrestis
Source: MapMan bin assignment (PLAZA 5.0)

Genes assigned to this bin (1):
- AagrBONN_evm.TU.Sc2ySwM_117.344

Identifier: 5.7.3.5.3
Parent bin: Lipid metabolism > lipid degradation > fatty acid degradation > auxiliary degradation activities
